Gut microbiome atlas model msp_1861: Arginine and proline metabolism
Organism: unclassified Fusobacterium (metagenomic species pangenome msp_1861)
15 reactions.
The model file names no subsystems; reactions are grouped by the subsystem or pathway that their identifiers have in BiGG, VMH, KEGG or MetaCyc, so a group may be only a fragment of its pathway.

1. L-Arginine amidinohydrolase, EC 3.5.3.1
   H2O + L-Arginine → Ornithine + Urea  (cytosol)

2. L-Ornithine carboxy-lyase, EC 4.1.1.17
   Ornithine + H+ → CO2 + Putrescine  (cytosol)

3. putrescine:2-oxoglutarate aminotransferase, EC 2.6.1.29, 2.6.1.82
   2-Oxoglutarate + Putrescine ⇌ L-Glutamate + 4-Aminobutanal  (cytosol)

4. ATP:L-glutamate 5-phosphotransferase, EC 2.7.2.11
   ATP + L-Glutamate + H+ ⇌ ADP + L-Glutamyl 5-phosphate  (cytosol)

5. L-Glutamate-5-semialdehyde:NADP+ 5-oxidoreductase (phosphorylationg), EC 1.2.1.41
   NADP + Phosphate + L-Glutamate5-semialdehyde ⇌ NADPH + L-Glutamyl 5-phosphate  (cytosol)

6. N2-Acetyl-L-ornithine:2-oxoglutarate aminotransferase, EC 2.6.1.11
   2-Oxoglutarate + N-Acetylornithine ⇌ L-Glutamate + 2-Acetamido-5-oxopentanoate  (cytosol)

7. 4-aminobutanal:NAD+ 1-oxidoreductase, EC 1.2.1.19, 1.2.1.3
   H2O + NAD + 4-Aminobutanal → NADH + 2 H+ + GABA  (cytosol)

8. Carbamoyl-phosphate:L-ornithine carbamoyltransferase, EC 2.1.3.3
   Ornithine + Carbamoylphosphate → Phosphate + 2 H+ + Citrulline  (cytosol)

9. L-Arginine carboxy-lyase, EC 4.1.1.19
   L-Arginine + H+ → CO2 + Agmatine  (cytosol)

10. Agmatine iminohydrolase, EC 3.5.3.12
   H2O + Agmatine → NH3 + N-Carbamoylputrescine  (cytosol)

11. N-Carbamoylputrescine amidohydrolase, EC 3.5.1.53
   H2O + 2 H+ + N-Carbamoylputrescine → CO2 + NH3 + Putrescine  (cytosol)

12. L-Proline:NAD+ 5-oxidoreductase, EC 1.5.1.2
   NAD + L-Proline ⇌ NADH + H+ + 1-Pyrroline-5-carboxylate  (cytosol)

13. L-Proline:NADP+ 5-oxidoreductase, EC 1.5.1.2
   NADP + L-Proline ⇌ NADPH + H+ + 1-Pyrroline-5-carboxylate  (cytosol)

14. trans-4-Hydroxy-L-proline:NAD+ 5-oxidoreductase, EC 1.5.1.2, 1.5.1.12
   NAD + trans-4-Hydroxy-L-proline ⇌ NADH + H+ + 3-Hydroxy-L-1-pyrroline-5-carboxylate  (cytosol)

15. trans-4-Hydroxy-L-proline:NADP+ 5-oxidoreductase, EC 1.5.1.2, 1.5.1.12
   NADP + trans-4-Hydroxy-L-proline ⇌ NADPH + H+ + 3-Hydroxy-L-1-pyrroline-5-carboxylate  (cytosol)